AGORA2 Proteus vulgaris FDAARGOS 366: Ubiquinone and other terpenoid-quinone biosynthesis
Organism: Proteus vulgaris FDAARGOS 366
22 reactions and 14 genes.
Reactions are grouped by the subsystem they have in other AGORA2 strains.

reaction | equation | compartment | EC | gene rule | PMID
2OMMBOX: oxidoreductase | 2-Octaprenyl-3-methyl-6-methoxy-1,4-benzoquinone + Nicotinamide adenine dinucleotide phosphate - reduced + O2 → Water + Nicotinamide adenine dinucleotide phosphate + 2-Octaprenyl-3-methyl-5-hydroxy-6-methoxy-1,4-benzoquinone | cytoplasm | 1.14.13.- | Proteus_vulgaris_FDAARGOS_366__.RAST.CDS.3426 | -
DMQMT2: 3-demethylubiquinone-9 3-o-methyltransferase | S-Adenosyl-L-methionine + 2-Octaprenyl-3-methyl-5-hydroxy-6-methoxy-1,4-benzoquinone ⇌ S-Adenosyl-L-homocysteine + Ubiquinone-8 | cytoplasm | 2.1.1.64 | Proteus_vulgaris_FDAARGOS_366__.RAST.CDS.2016 | -
CHRPL: Chorismate pyruvate lyase | chorismate → 4-hydroxybenzoate + Pyruvate | cytoplasm | 4.1.3.40 | Proteus_vulgaris_FDAARGOS_366__.RAST.CDS.1151 | -
HBZOPT: Hydroxybenzoate octaprenyltransferase | 4-hydroxybenzoate + all-trans-Octaprenyl diphosphate → 3-Octaprenyl-4-hydroxybenzoate + Diphosphate | cytoplasm | 2.5.1.39 | Proteus_vulgaris_FDAARGOS_366__.RAST.CDS.1152 | -
OPHBDC: Octaprenyl-hydroxybenzoate decarboxylase | 3-Octaprenyl-4-hydroxybenzoate + proton → 2-Octaprenylphenol + Carbon dioxide | cytoplasm | 4.1.1.- | Proteus_vulgaris_FDAARGOS_366__.RAST.CDS.430 or Proteus_vulgaris_FDAARGOS_366__.RAST.CDS.1968 | -
NOPHMO: R04987 | 2-Octaprenylphenol + proton + Nicotinamide adenine dinucleotide phosphate - reduced + O2 → 2-Octaprenyl-6-hydroxyphenol + Water + Nicotinamide adenine dinucleotide phosphate | cytoplasm | 1.14.13.- | Proteus_vulgaris_FDAARGOS_366__.RAST.CDS.436 | -
OHPHM: 2-octaprenyl-6-hydroxyphenol methylase | 2-Octaprenyl-6-hydroxyphenol + S-Adenosyl-L-methionine → 2-Octaprenyl-6-methoxyphenol + S-Adenosyl-L-homocysteine + proton | cytoplasm | 2.1.1.222, 2.1.1.64 | Proteus_vulgaris_FDAARGOS_366__.RAST.CDS.2016 | -
2OMPHH: 2-octaprenyl-6-methoxyphenol hydroxylase | 2-Octaprenyl-6-methoxyphenol + O2 → 2-Octaprenyl-6-methoxy-1,4-benzoquinone + Water | cytoplasm | 1.14.13.- | Proteus_vulgaris_FDAARGOS_366__.RAST.CDS.1767 | -
OMPHHX3: 2-octaprenyl-6-methoxyphenol hydroxylase (anaerobic) | 2-Octaprenyl-6-methoxyphenol + 2 ATP + 3 Water + Nicotinamide adenine dinucleotide → 2-Octaprenyl-6-methoxy-1,4-benzoquinol + 2 ADP + 3 proton + Nicotinamide adenine dinucleotide - reduced + 2 hydrogenphosphate | cytoplasm | 1.14.13.- | - | -
OMBZLM: 2-Octaprenyl-6-methoxy-benzoquinol methylase | 2-Octaprenyl-6-methoxy-1,4-benzoquinol + S-Adenosyl-L-methionine → 2-Octaprenyl-3-methyl-6-methoxy- 1,4-benzoquinol + S-Adenosyl-L-homocysteine + proton | cytoplasm | 2.1.1.201 | - | -
OMMBLHX3: 2-Octaprenyl-3-methyl-6-methoxy-1,4-benzoquinol hydroxylase (anaerobic) | 2-Octaprenyl-3-methyl-6-methoxy- 1,4-benzoquinol + 2 ATP + 3 Water + Nicotinamide adenine dinucleotide → 2-Octaprenyl-3-methyl-5-hydroxy-6-methoxy-1,4-benzoquinol + 2 ADP + 3 proton + Nicotinamide adenine dinucleotide - reduced + 2 hydrogenphosphate | cytoplasm | 1.14.13.- | - | -
DMQMT: 3-Dimethylubiquinonol 3-methyltransferase | 2-Octaprenyl-3-methyl-5-hydroxy-6-methoxy-1,4-benzoquinol + S-Adenosyl-L-methionine → S-Adenosyl-L-homocysteine + proton + Ubiquinol-8 | cytoplasm | 2.1.1.64 | - | -
OPHHX3: 2-Octaprenylphenol hydroxylase (anaerobic) | 2-Octaprenylphenol + 2 ATP + 3 Water + Nicotinamide adenine dinucleotide → 2-Octaprenyl-6-hydroxyphenol + 2 ADP + 3 proton + Nicotinamide adenine dinucleotide - reduced + 2 hydrogenphosphate | cytoplasm | - | - | -
ICHORS: isochorismate synthase | chorismate ⇌ Isochorismate | cytoplasm | 5.4.99.6 | Proteus_vulgaris_FDAARGOS_366__.RAST.CDS.2003 or Proteus_vulgaris_FDAARGOS_366__.RAST.CDS.2003 | -
SEPHCHS: 2-succinyl-5-enolpyruvyl-6-hydroxy-3-cyclohexene-1-carboxylic-acid synthase | 2-Oxoglutarate + proton + Isochorismate → 2-Succinyl-5-enolpyruvyl-6-hydroxy-3-cyclohexene-1-carboxylate + Carbon dioxide | cytoplasm | 2.2.1.9 | Proteus_vulgaris_FDAARGOS_366__.RAST.CDS.2004 | -
SHCHCS3: 2-succinyl-6-hydroxy-2,4-cyclohexadiene-1-carboxylate synthase | 2-Succinyl-5-enolpyruvyl-6-hydroxy-3-cyclohexene-1-carboxylate → 2-Succinyl-6-hydroxy-2,4-cyclohexadiene-1-carboxylate + Pyruvate | cytoplasm | 4.2.99.20 | Proteus_vulgaris_FDAARGOS_366__.RAST.CDS.2005 | -
SUCBZS: O-succinylbenzoate-CoA synthase | 2-Succinyl-6-hydroxy-2,4-cyclohexadiene-1-carboxylate → Water + o-Succinylbenzoate | cytoplasm | 4.2.1.- | Proteus_vulgaris_FDAARGOS_366__.RAST.CDS.2007 | -
SUCBZL: o-succinylbenzoate-CoA ligase | ATP + Coenzyme A + o-Succinylbenzoate → AMP + Diphosphate + O-Succinylbenzoyl-CoA | cytoplasm | 6.2.1.26 | Proteus_vulgaris_FDAARGOS_366__.RAST.CDS.2008 | -
DHNAS: 1,4-dihydroxy-2-naphthoyl-CoA synthase | proton + O-Succinylbenzoyl-CoA → 1,4-Dihydroxy-2-naphthoyl-CoA + Water | cytoplasm | - | Proteus_vulgaris_FDAARGOS_366__.RAST.CDS.2006 | -
NPHS: naphthoate synthase | O-Succinylbenzoyl-CoA → Coenzyme A + 1,4-Dihydroxy-2-naphthoate | cytoplasm | 4.1.3.36 | Proteus_vulgaris_FDAARGOS_366__.RAST.CDS.2006 | -
DHNAOT4: 1,4-dihydroxy-2-naphthoate octaprenyltransferase | 1,4-Dihydroxy-2-naphthoate + proton + all-trans-Octaprenyl diphosphate → 2-Demethylmenaquinol 8 + Carbon dioxide + Diphosphate | cytoplasm | 2.5.1.74 | - | -
AMMQLT8: S-adenosylmethione:2-demthylmenaquinole methyltransferase (menaquinone 8) | 2-Demethylmenaquinol 8 + S-Adenosyl-L-methionine → S-Adenosyl-L-homocysteine + proton + Menaquinol 8 | cytoplasm | 2.1.1.163 | - | -